MapMan bin: Protein biosynthesis > ribosome biogenesis > small ribosomal subunit (SSU) > SSU proteome > component RPS20
Species: Davidia involucrata
Database: MapMan bin assignment (PLAZA 5.0)
Identifier: 17.1.3.1.22
Parent bin: Protein biosynthesis > ribosome biogenesis > small ribosomal subunit (SSU) > SSU proteome

Genes assigned to this bin (4):
- Dinv22971
- Dinv28545
- Dinv28544
- Dinv28546
